Coenzyme metabolism > FMN/FAD biosynthesis > FAD synthetase (RibF)
Digitaria exilis, MapMan bin assignment (PLAZA 5.0)

Identifier: 7.10.11
Parent bin: Coenzyme metabolism > FMN/FAD biosynthesis

Genes assigned to this bin (2):
- Dexi9A01G0004880
- Dexi9B01G0004650
